# Fatty acid biosynthesis - Struthio camelus australis (South African ostrich)
KEGG pathway scam00061
Organism: Struthio camelus australis (South African ostrich) (Eukaryotes > Animals > Birds > Palaeognathae)
The steps and any description are KEGG's general ones. This genome's genes are matched to them by orthology.
Class: Metabolism > Lipid metabolism

[Fatty acid biosynthesis, elongation (module M00083, complete in this genome)]
1. Acetyl-[acyl-carrier protein] + Malonyl-[acyl-carrier protein] => Acetoacetyl-[acp]. Acetyl-[acyl-carrier protein] + Malonyl-[acyl-carrier protein] <=> Acetoacetyl-[acp] + CO2 + Acyl-carrier protein (R04355, EC 2.3.1.179, 2.3.1.85). Catalysed by fatty acid synthase, animal type: FASN (104140198); 3-oxoacyl-[acyl-carrier-protein] synthase II: OXSM (104152545).
2. Acetoacetyl-[acp] <=> (3R)-3-Hydroxybutanoyl-[acyl-carrier protein]. (3R)-3-Hydroxybutanoyl-[acyl-carrier protein] + NADP+ <=> Acetoacetyl-[acp] + NADPH + H+ (R04533, EC 2.3.1.85, 1.1.1.-). Catalysed by fatty acid synthase, animal type: FASN; carbonyl reductase 4 / 3-oxoacyl-[acyl-carrier protein] reductase beta subunit: CBR4 (104145587).
3. (3R)-3-Hydroxybutanoyl-[acyl-carrier protein] <=> But-2-enoyl-[acyl-carrier protein]. (3R)-3-Hydroxybutanoyl-[acyl-carrier protein] <=> But-2-enoyl-[acyl-carrier protein] + H2O (R04428, EC 2.3.1.85). Catalysed by fatty acid synthase, animal type: FASN.
4. But-2-enoyl-[acyl-carrier protein] <=> Butyryl-[acp]. Butyryl-[acp] + NADP+ <=> But-2-enoyl-[acyl-carrier protein] + NADPH + H+ (R04430, EC 2.3.1.85, 1.3.1.-). Catalysed by fatty acid synthase, animal type: FASN; mitochondrial enoyl-[acyl-carrier protein] reductase / trans-2-enoyl-CoA reductase: MECR (104139567).
5. Butyryl-[acp] + Malonyl-[acyl-carrier protein] => 3-Oxohexanoyl-[acp]. Butyryl-[acp] + Malonyl-[acyl-carrier protein] <=> 3-Oxohexanoyl-[acp] + CO2 + Acyl-carrier protein (R04952, EC 2.3.1.179, 2.3.1.85). Catalysed by fatty acid synthase, animal type: FASN; 3-oxoacyl-[acyl-carrier-protein] synthase II: OXSM.
6. 3-Oxohexanoyl-[acp] <=> (3R)-3-Hydroxyhexanoyl-[acyl-carrier protein]. (3R)-3-Hydroxyhexanoyl-[acyl-carrier protein] + NADP+ <=> 3-Oxohexanoyl-[acp] + NADPH + H+ (R04953, EC 2.3.1.85, 1.1.1.-). Catalysed by fatty acid synthase, animal type: FASN; carbonyl reductase 4 / 3-oxoacyl-[acyl-carrier protein] reductase beta subunit: CBR4.
7. (3R)-3-Hydroxyhexanoyl-[acyl-carrier protein] <=> trans-Hex-2-enoyl-[acp]. (3R)-3-Hydroxyhexanoyl-[acyl-carrier protein] <=> trans-Hex-2-enoyl-[acp] + H2O (R04954, EC 2.3.1.85). Catalysed by fatty acid synthase, animal type: FASN.
8. trans-Hex-2-enoyl-[acp] <=> Hexanoyl-[acp]. Hexanoyl-[acp] + NADP+ <=> trans-Hex-2-enoyl-[acp] + NADPH + H+ (R04956, EC 2.3.1.85, 1.3.1.-). Catalysed by fatty acid synthase, animal type: FASN; mitochondrial enoyl-[acyl-carrier protein] reductase / trans-2-enoyl-CoA reductase: MECR.
9. Hexanoyl-[acp] + Malonyl-[acyl-carrier protein] => 3-Oxooctanoyl-[acp]. Hexanoyl-[acp] + Malonyl-[acyl-carrier protein] <=> 3-Oxooctanoyl-[acp] + CO2 + Acyl-carrier protein (R04957, EC 2.3.1.179, 2.3.1.85). Catalysed by fatty acid synthase, animal type: FASN; 3-oxoacyl-[acyl-carrier-protein] synthase II: OXSM.
10. 3-Oxooctanoyl-[acp] <=> (3R)-3-Hydroxyoctanoyl-[acyl-carrier protein]. (3R)-3-Hydroxyoctanoyl-[acyl-carrier protein] + NADP+ <=> 3-Oxooctanoyl-[acp] + NADPH + H+ (R04536, EC 2.3.1.85, 1.1.1.-). Catalysed by fatty acid synthase, animal type: FASN; carbonyl reductase 4 / 3-oxoacyl-[acyl-carrier protein] reductase beta subunit: CBR4.
11. (3R)-3-Hydroxyoctanoyl-[acyl-carrier protein] <=> trans-Oct-2-enoyl-[acp]. (3R)-3-Hydroxyoctanoyl-[acyl-carrier protein] <=> trans-Oct-2-enoyl-[acp] + H2O (R04537, EC 2.3.1.85). Catalysed by fatty acid synthase, animal type: FASN.
12. trans-Oct-2-enoyl-[acp] <=> Octanoyl-[acp]. Octanoyl-[acp] + NADP+ <=> trans-Oct-2-enoyl-[acp] + NADPH + H+ (R04959, EC 2.3.1.85, 1.3.1.-). Catalysed by fatty acid synthase, animal type: FASN; mitochondrial enoyl-[acyl-carrier protein] reductase / trans-2-enoyl-CoA reductase: MECR.
13. Octanoyl-[acp] + Malonyl-[acyl-carrier protein] => 3-Oxodecanoyl-[acp]. Octanoyl-[acp] + Malonyl-[acyl-carrier protein] <=> 3-Oxodecanoyl-[acp] + CO2 + Acyl-carrier protein (R04960, EC 2.3.1.179, 2.3.1.85). Catalysed by fatty acid synthase, animal type: FASN; 3-oxoacyl-[acyl-carrier-protein] synthase II: OXSM.
14. 3-Oxodecanoyl-[acp] <=> (3R)-3-Hydroxydecanoyl-[acyl-carrier protein]. (3R)-3-Hydroxydecanoyl-[acyl-carrier protein] + NADP+ <=> 3-Oxodecanoyl-[acp] + NADPH (R04534, EC 2.3.1.85, 1.1.1.-). Catalysed by fatty acid synthase, animal type: FASN; carbonyl reductase 4 / 3-oxoacyl-[acyl-carrier protein] reductase beta subunit: CBR4.
15. (3R)-3-Hydroxydecanoyl-[acyl-carrier protein] <=> trans-Dec-2-enoyl-[acp]. (3R)-3-Hydroxydecanoyl-[acyl-carrier protein] <=> trans-Dec-2-enoyl-[acp] + H2O (R04535, EC 2.3.1.85). Catalysed by fatty acid synthase, animal type: FASN.
16. trans-Dec-2-enoyl-[acp] <=> Decanoyl-[acp]. Decanoyl-[acp] + NADP+ <=> trans-Dec-2-enoyl-[acp] + NADPH + H+ (R04962, EC 2.3.1.85, 1.3.1.-). Catalysed by fatty acid synthase, animal type: FASN; mitochondrial enoyl-[acyl-carrier protein] reductase / trans-2-enoyl-CoA reductase: MECR.
17. Decanoyl-[acp] + Malonyl-[acyl-carrier protein] => 3-Oxododecanoyl-[acp]. Decanoyl-[acp] + Malonyl-[acyl-carrier protein] <=> 3-Oxododecanoyl-[acp] + CO2 + Acyl-carrier protein (R04963, EC 2.3.1.179, 2.3.1.85). Catalysed by fatty acid synthase, animal type: FASN; 3-oxoacyl-[acyl-carrier-protein] synthase II: OXSM.
18. 3-Oxododecanoyl-[acp] <=> (3R)-3-Hydroxydodecanoyl-[acyl-carrier protein]. (3R)-3-Hydroxydodecanoyl-[acyl-carrier protein] + NADP+ <=> 3-Oxododecanoyl-[acp] + NADPH + H+ (R04964, EC 2.3.1.85, 1.1.1.-). Catalysed by fatty acid synthase, animal type: FASN; carbonyl reductase 4 / 3-oxoacyl-[acyl-carrier protein] reductase beta subunit: CBR4.
19. (3R)-3-Hydroxydodecanoyl-[acyl-carrier protein] <=> trans-Dodec-2-enoyl-[acp]. (3R)-3-Hydroxydodecanoyl-[acyl-carrier protein] <=> trans-Dodec-2-enoyl-[acp] + H2O (R04965, EC 2.3.1.85). Catalysed by fatty acid synthase, animal type: FASN.
20. trans-Dodec-2-enoyl-[acp] <=> Dodecanoyl-[acyl-carrier protein]. Dodecanoyl-[acyl-carrier protein] + NADP+ <=> trans-Dodec-2-enoyl-[acp] + NADPH + H+ (R04725, EC 2.3.1.85, 1.3.1.-). Catalysed by fatty acid synthase, animal type: FASN; mitochondrial enoyl-[acyl-carrier protein] reductase / trans-2-enoyl-CoA reductase: MECR.
21. Dodecanoyl-[acyl-carrier protein] + Malonyl-[acyl-carrier protein] => 3-Oxotetradecanoyl-[acp]. Dodecanoyl-[acyl-carrier protein] + Malonyl-[acyl-carrier protein] <=> 3-Oxotetradecanoyl-[acp] + CO2 + Acyl-carrier protein (R04726, EC 2.3.1.179, 2.3.1.85). Catalysed by fatty acid synthase, animal type: FASN; 3-oxoacyl-[acyl-carrier-protein] synthase II: OXSM.
22. 3-Oxotetradecanoyl-[acp] <=> (3R)-3-Hydroxytetradecanoyl-[acyl-carrier protein]. (3R)-3-Hydroxytetradecanoyl-[acyl-carrier protein] + NADP+ <=> 3-Oxotetradecanoyl-[acp] + NADPH + H+ (R04566, EC 2.3.1.85, 1.1.1.-). Catalysed by fatty acid synthase, animal type: FASN; carbonyl reductase 4 / 3-oxoacyl-[acyl-carrier protein] reductase beta subunit: CBR4.
23. (3R)-3-Hydroxytetradecanoyl-[acyl-carrier protein] <=> trans-Tetradec-2-enoyl-[acp]. (3R)-3-Hydroxytetradecanoyl-[acyl-carrier protein] <=> trans-Tetradec-2-enoyl-[acp] + H2O (R04568, EC 2.3.1.85). Catalysed by fatty acid synthase, animal type: FASN.
24. trans-Tetradec-2-enoyl-[acp] <=> Tetradecanoyl-[acp]. Tetradecanoyl-[acp] + NADP+ <=> trans-Tetradec-2-enoyl-[acp] + NADPH + H+ (R04967, EC 2.3.1.85, 1.3.1.-). Catalysed by fatty acid synthase, animal type: FASN; mitochondrial enoyl-[acyl-carrier protein] reductase / trans-2-enoyl-CoA reductase: MECR.
25. Tetradecanoyl-[acp] + Malonyl-[acyl-carrier protein] => 3-Oxohexadecanoyl-[acp]. Tetradecanoyl-[acp] + Malonyl-[acyl-carrier protein] <=> 3-Oxohexadecanoyl-[acp] + CO2 + Acyl-carrier protein (R04968, EC 2.3.1.179, 2.3.1.85). Catalysed by fatty acid synthase, animal type: FASN; 3-oxoacyl-[acyl-carrier-protein] synthase II: OXSM.
26. 3-Oxohexadecanoyl-[acp] <=> (3R)-3-Hydroxypalmitoyl-[acyl-carrier protein]. (3R)-3-Hydroxypalmitoyl-[acyl-carrier protein] + NADP+ <=> 3-Oxohexadecanoyl-[acp] + NADPH + H+ (R04543, EC 2.3.1.85, 1.1.1.-). Catalysed by fatty acid synthase, animal type: FASN; carbonyl reductase 4 / 3-oxoacyl-[acyl-carrier protein] reductase beta subunit: CBR4.
27. (3R)-3-Hydroxypalmitoyl-[acyl-carrier protein] <=> trans-Hexadec-2-enoyl-[acp]. (3R)-3-Hydroxypalmitoyl-[acyl-carrier protein] <=> trans-Hexadec-2-enoyl-[acp] + H2O (R04544, EC 2.3.1.85). Catalysed by fatty acid synthase, animal type: FASN.
28. trans-Hexadec-2-enoyl-[acp] <=> Hexadecanoyl-[acp]. Hexadecanoyl-[acp] + NADP+ <=> trans-Hexadec-2-enoyl-[acp] + NADPH + H+ (R04970, EC 2.3.1.85, 1.3.1.-). Catalysed by fatty acid synthase, animal type: FASN; mitochondrial enoyl-[acyl-carrier protein] reductase / trans-2-enoyl-CoA reductase: MECR.

[Fatty acid biosynthesis, initiation (module M00082, complete in this genome)]
1. Acetyl-CoA <=> Malonyl-CoA. ATP + Acetyl-CoA + HCO3- <=> ADP + Orthophosphate + Malonyl-CoA (R00742, EC 6.4.1.2). Catalysed by acetyl-CoA carboxylase / biotin carboxylase 2: ACACB (104149382); acetyl-CoA carboxylase / biotin carboxylase 1: ACACA (104142756).
2. Malonyl-CoA => Malonyl-[acyl-carrier protein]. Malonyl-CoA + Acyl-carrier protein <=> CoA + Malonyl-[acyl-carrier protein] (R01626, EC 2.3.1.39, 2.3.1.85). Catalysed by [acyl-carrier-protein] S-malonyltransferase: MCAT (104146678); fatty acid synthase, animal type: FASN.
3. From the substrate of step 1: Acetyl-CoA => Acetyl-[acyl-carrier protein]. Acetyl-CoA + Acyl-carrier protein <=> CoA + Acetyl-[acyl-carrier protein] (R01624, EC 2.3.1.85). Catalysed by fatty acid synthase, animal type: FASN.
4. Acetyl-[acyl-carrier protein] + Malonyl-[acyl-carrier protein] => Acetoacetyl-[acp]. Reaction R04355 (FASN, OXSM), as in step 1 of module M00083.

[Further reactions]
Hexadecanoic acid => Palmitoyl-CoA. ATP + Hexadecanoic acid + CoA <=> AMP + Palmitoyl-CoA + Diphosphate (R01280, EC 6.2.1.3). Catalysed by long-chain-fatty-acid---CoA ligase: ACSL1 (104145232), ACSL6 (104146866), ACSL4 (104150938), ACSL5 (104140102), ACSL3 (104144615); long-chain-fatty-acid---CoA ligase: ACSBG1 (104148353), ACSBG2 (104139142).
Acyl-[acyl-carrier protein] + Malonyl-[acyl-carrier protein] => 3-Oxoacyl-[acyl-carrier protein]. Acyl-[acyl-carrier protein] + Malonyl-[acyl-carrier protein] <=> 3-Oxoacyl-[acyl-carrier protein] + CO2 + Acyl-carrier protein (R02768, EC 2.3.1.179). Catalysed by 3-oxoacyl-[acyl-carrier-protein] synthase II: OXSM.
3-Oxoacyl-[acyl-carrier protein] <=> (3R)-3-Hydroxyacyl-[acyl-carrier protein]. (3R)-3-Hydroxyacyl-[acyl-carrier protein] + NADP+ <=> 3-Oxoacyl-[acyl-carrier protein] + NADPH + H+ (R02767, EC 1.1.1.-). Catalysed by carbonyl reductase 4 / 3-oxoacyl-[acyl-carrier protein] reductase beta subunit: CBR4.
trans-2,3-Dehydroacyl-[acyl-carrier protein] <=> Acyl-[acyl-carrier protein]. Acyl-[acyl-carrier protein] + NADP+ <=> trans-2,3-Dehydroacyl-[acyl-carrier protein] + NADPH + H+ (R01404, EC 1.3.1.-). Catalysed by fatty acid synthase, animal type: FASN; mitochondrial enoyl-[acyl-carrier protein] reductase / trans-2-enoyl-CoA reductase: MECR.
Hexadecanoyl-[acp] + Malonyl-[acyl-carrier protein] => 3-Oxostearoyl-[acp]. Hexadecanoyl-[acp] + Malonyl-[acyl-carrier protein] <=> 3-Oxostearoyl-[acp] + Acyl-carrier protein + CO2 (R07762, EC 2.3.1.179). Catalysed by 3-oxoacyl-[acyl-carrier-protein] synthase II: OXSM.
Octanoyl-[acp] => Octanoic acid. Octanoyl-[acp] + H2O <=> Acyl-carrier protein + Octanoic acid (R08157, EC 3.1.2.21). Catalysed by medium-chain acyl-[acyl-carrier-protein] hydrolase: OLAH (104144105).
Decanoyl-[acp] => Decanoic acid. Decanoyl-[acp] + H2O <=> Acyl-carrier protein + Decanoic acid (R08158, EC 3.1.2.21). Catalysed by medium-chain acyl-[acyl-carrier-protein] hydrolase: OLAH.
Dodecanoyl-[acyl-carrier protein] => Dodecanoic acid. Dodecanoyl-[acyl-carrier protein] + H2O <=> Acyl-carrier protein + Dodecanoic acid (R04014, EC 3.1.2.21). Catalysed by medium-chain acyl-[acyl-carrier-protein] hydrolase: OLAH.
Tetradecanoyl-[acp] => Tetradecanoic acid. Tetradecanoyl-[acp] + H2O <=> Acyl-carrier protein + Tetradecanoic acid (R08159, EC 3.1.2.14). Catalysed by fatty acid synthase, animal type: FASN.
Hexadecanoyl-[acp] => Hexadecanoic acid. Hexadecanoyl-[acp] + H2O <=> Acyl-carrier protein + Hexadecanoic acid (R01706, EC 2.3.1.85). Catalysed by fatty acid synthase, animal type: FASN.
Malonyl-CoA + Acetyl-CoA => Long-chain fatty acid. Acetyl-CoA + n Malonyl-CoA + 2n NADPH + 2n H+ <=> Long-chain fatty acid + n CO2 + 2n NADP+ + (n+1) CoA + n H2O (R05188, EC 2.3.1.85). Catalysed by fatty acid synthase, animal type: FASN.
Long-chain fatty acid => Long-chain acyl-CoA. ATP + Long-chain fatty acid + CoA <=> AMP + Diphosphate + Long-chain acyl-CoA (R00390, EC 6.2.1.3). Catalysed by long-chain-fatty-acid---CoA ligase: ACSL1, ACSL6, ACSL4, ACSL5, ACSL3; long-chain-fatty-acid---CoA ligase: ACSBG1, ACSBG2.
Malonate => Malonyl-CoA. ATP + Malonate + CoA <=> AMP + Diphosphate + Malonyl-CoA (R12300, EC 6.2.1.76, 6.2.1.-). Catalysed by malonyl-CoA/methylmalonyl-CoA synthetase: ACSF3 (104145363).
Long-chain acyl-[acyl-carrier protein] => Long-chain fatty acid. Long-chain acyl-[acyl-carrier protein] + H2O <=> Acyl-carrier protein + Long-chain fatty acid (R12329, EC 3.1.2.21). Catalysed by medium-chain acyl-[acyl-carrier-protein] hydrolase: OLAH.

[Modules complete in this genome]
beta-Oxidation, acyl-CoA synthesis (M00086)
Fatty acid biosynthesis, initiation (M00082)
Fatty acid biosynthesis, elongation (M00083)
